Drug metabolism - cytochrome P450 - Latimeria chalumnae (coelacanth)
KEGG pathway lcm00982
Organism: Latimeria chalumnae (coelacanth) (Eukaryotes > Animals > Fishes > Coelacanthiformes)
Genes are placed on KEGG's reference pathway by orthology. The organism may not use every step.
Class: Metabolism > Xenobiotics biodegradation and metabolism

## Reactions
* Morphine (BAN) => Morphine-3-glucuronide. Morphine + UDP-glucuronate <=> Morphine-3-glucuronide + UDP (R08262, EC 2.4.1.17). Catalysed by glucuronosyltransferase: 102346260, 102355099, 102355362, UGT1A1 (102359498).
* Morphine (BAN) => Morphine-6-glucuronide. Morphine + UDP-glucuronate <=> Morphine-6-glucuronide + UDP (R08263, EC 2.4.1.17). Catalysed by glucuronosyltransferase: 102346260, 102355099, 102355362, UGT1A1.
* Codeine (USP) => Codeine-6-glucuronide. UDP-glucuronate + Codeine <=> UDP + Codeine-6-glucuronide (R08261, EC 2.4.1.17). Catalysed by glucuronosyltransferase: 102346260, 102355099, 102355362, UGT1A1.
* Aldophosphamide => 4-Glutathionyl cyclophosphamide. Aldophosphamide + Glutathione <=> 4-Glutathionyl cyclophosphamide + H2O (R08280, EC 2.5.1.18). Catalysed by glutathione S-transferase: MGST2 (102345752), MGST3A (102348227), MGST1 (102348781), GSTO1 (102353285), GSTA.1 (102359351), 102363528, 102367628, 106703770; prostaglandin-H2 D-isomerase / glutathione transferase: HPGDS (102352378); glutathione S-transferase P: GSTP1 (102363583).
* Aldophosphamide => Alcophosphamide. Aldophosphamide + NADH + H+ <=> Alcophosphamide + NAD+ (R08281, EC 1.1.1.1). Catalysed by S-(hydroxymethyl)glutathione dehydrogenase / alcohol dehydrogenase: 102353592, 102353852, 102354116.
* Aldophosphamide => Carboxyphosphamide. Aldophosphamide + NAD+ + H2O <=> Carboxyphosphamide + NADH + H+ (R08282, EC 1.2.1.5). Catalysed by aldehyde dehydrogenase (NAD(P)+): ALDH3B1 (102361849).
* Aldophosphamide => Carboxyphosphamide. Aldophosphamide + NADP+ + H2O <=> Carboxyphosphamide + NADPH + H+ (R08283, EC 1.2.1.5). Catalysed by aldehyde dehydrogenase (NAD(P)+): ALDH3B1.
* 2-Phenyl-1,3-propanediol monocarbamate => 3-Carbamoyl-2-phenylpropionaldehyde. 2-Phenyl-1,3-propanediol monocarbamate + NAD+ <=> 3-Carbamoyl-2-phenylpropionaldehyde + NADH + H+ (R08306, EC 1.1.1.1). Catalysed by S-(hydroxymethyl)glutathione dehydrogenase / alcohol dehydrogenase: 102353592, 102353852, 102354116.
* 3-Carbamoyl-2-phenylpropionaldehyde => 3-Carbamoyl-2-phenylpropionic acid. 3-Carbamoyl-2-phenylpropionaldehyde + NAD+ + H2O <=> 3-Carbamoyl-2-phenylpropionic acid + NADH + H+ (R08307, EC 1.2.1.5). Catalysed by aldehyde dehydrogenase (NAD(P)+): ALDH3B1.
* 4-Hydroxy-5-phenyltetrahydro-1,3-oxazin-2-one => 5-Phenyl-1,3-oxazinane-2,4-dione. 4-Hydroxy-5-phenyltetrahydro-1,3-oxazin-2-one + NAD+ <=> 5-Phenyl-1,3-oxazinane-2,4-dione + NADH + H+ (R08310, EC 1.1.1.1). Catalysed by S-(hydroxymethyl)glutathione dehydrogenase / alcohol dehydrogenase: 102353592, 102353852, 102354116.
* Didemethylcitalopram => Citalopram aldehyde. Didemethylcitalopram + H2O + Oxygen <=> Citalopram aldehyde + Ammonia + Hydrogen peroxide (R08348, EC 1.4.3.4). Catalysed by monoamine oxidase: 102349352, MAOA (102352055), 102352327, SI:CH211-127I16.2 (106703932).
* Citalopram aldehyde => Citalopram propionic acid. Citalopram aldehyde + H2O + Oxygen <=> Citalopram propionic acid + Hydrogen peroxide (R08349, EC 1.2.3.1). Catalysed by aldehyde oxidase: AOX1 (102354789), 102358967.
* Demethylcitalopram => Citalopram aldehyde. Demethylcitalopram + Oxygen + H2O <=> Citalopram aldehyde + Methylamine + Hydrogen peroxide (R08347, EC 1.4.3.4). Catalysed by monoamine oxidase: 102349352, MAOA, 102352327, SI:CH211-127I16.2.
* Citalopram (USP/INN) => Citalopram aldehyde. Citalopram + Oxygen + H2O <=> Citalopram aldehyde + Dimethylamine + Hydrogen peroxide (R08346, EC 1.4.3.4). Catalysed by monoamine oxidase: 102349352, MAOA, 102352327, SI:CH211-127I16.2.
